Organism: Capsicum baccatum. Proteins placed by automatic annotation (unreviewed entries).

Member: H(+)-transporting two-sector ATPase (EC 7.1.2.2). Genes: CQW23_31664 (A0A2G2V6Z5)
  ATP + H2O + 4 H(+)(in) = ADP + phosphate + 5 H(+)(out) [RHEA:57720]
Other members. Genes: CQW23_32412 (A0A2G2V4S4), CQW23_31632 (A0A2G2V703), CQW23_31630 (A0A2G2V746), CQW23_28659 (A0A2G2VH76), CQW23_26785 (A0A2G2VPS9), CQW23_23322 (A0A2G2VRM9), CQW23_21703 (A0A2G2VYS3), CQW23_19558 (A0A2G2W666), CQW23_14089 (A0A2G2WI66), CQW23_14635 (A0A2G2WJQ9), CQW23_11670 (A0A2G2WQH3), CQW23_13314 (A0A2G2WV23), CQW23_09128 (A0A2G2WW17), CQW23_10204 (A0A2G2WYY1), CQW23_08792 (A0A2G2XA27), CQW23_03156 (A0A2G2XB18), CQW23_03559 (A0A2G2XC62), CQW23_04788 (A0A2G2XFM2), CQW23_05515 (A0A2G2XHU0), CQW23_05742 (A0A2G2XID8), CQW23_00164 (A0A2G2XKC5), CQW23_00316 (A0A2G2XKC9), CQW23_00954 (A0A2G2XMK2), CQW23_01093 (A0A2G2XMM9), CQW23_01330 (A0A2G2XNA1), CQW23_02118 (A0A2G2XQH7)

Pathway: glycosylphosphatidylinositol-anchor biosynthesis (glycolipid biosynthesis) in Capsicum baccatum.
